Taurine and hypotaurine metabolism - Subtercola sp. PAMC28395
KEGG pathway subt00430
Organism: Subtercola sp. PAMC28395 (Prokaryotes > Bacteria > Actinomycetota > Subtercola)
Derived from the reference map by orthology, which does not show that the pathway is active here.
Class: Metabolism > Metabolism of other amino acids

Phosphate acetyltransferase-acetate kinase pathway, acetyl-CoA => acetate (module M00579, complete in this genome):
Step 1: Acetyl-CoA <=> Acetyl phosphate. Acetyl-CoA + Orthophosphate <=> CoA + Acetyl phosphate (R00230, EC 2.3.1.8). Catalysed by phosphate acetyltransferase: pta (KPL76_05655).
Step 2: Acetyl phosphate <=> Acetate. ATP + Acetate <=> ADP + Acetyl phosphate (R00315, EC 2.7.2.1). Catalysed by acetate kinase: KPL76_05660.

Further reactions:
- L-Cysteate => Taurine. L-Cysteate <=> Taurine + CO2 (R01682, EC 4.1.1.15). Catalysed by glutamate decarboxylase: KPL76_02135, KPL76_03570.
- 2-Oxoglutarate + Taurine => L-Glutamate + Sulfoacetaldehyde. Taurine + 2-Oxoglutarate <=> Sulfoacetaldehyde + L-Glutamate (R01684, EC 2.6.1.55). Catalysed by taurine---2-oxoglutarate transaminase: KPL76_08130.
- L-Alanine <=> Pyruvate. L-Alanine + NAD+ + H2O <=> Pyruvate + Ammonia + NADH + H+ (R00396, EC 1.4.1.1). Catalysed by alanine dehydrogenase: ald (KPL76_03245).
- 3-Sulfino-L-alanine => Hypotaurine. 3-Sulfino-L-alanine <=> Hypotaurine + CO2 (R02466, EC 4.1.1.15). Catalysed by glutamate decarboxylase: KPL76_02135, KPL76_03570.

Modules complete in this genome:
- Phosphate acetyltransferase-acetate kinase pathway, acetyl-CoA => acetate (M00579)
